A KEGG organism pathway
Organism: Winslowiella toletana (Prokaryotes > Bacteria > Enterobacteria > Winslowiella)
Genes are placed on KEGG's reference pathway by orthology. The organism may not use every step.

Reaction sequence 1
1) L-Glutamate => 4-Aminobutanoate. L-Glutamate <=> 4-Aminobutanoate + CO2 (R00261, EC 4.1.1.15). Catalysed by glutamate decarboxylase: RIN69_17210.
2) 4-Aminobutanoate <=> Succinate semialdehyde. 4-Aminobutanoate + 2-Oxoglutarate <=> Succinate semialdehyde + L-Glutamate (R01648, EC 2.6.1.19). Catalysed by 4-aminobutyrate aminotransferase: RIN69_18795; 4-aminobutyrate aminotransferase / (S)-3-amino-2-methylpropionate transaminase / 5-aminovalerate transaminase: gabT (RIN69_14690).
3) Succinate semialdehyde => Succinate. Succinate semialdehyde + NAD+ + H2O <=> Succinate + NADH + H+ (R00713, EC 1.2.1.16, 1.2.1.24). Catalysed by succinate-semialdehyde dehydrogenase / glutarate-semialdehyde dehydrogenase: RIN69_02325, RIN69_08550; succinate-semialdehyde dehydrogenase: RIN69_11410. Alternatively: Succinate semialdehyde + NADP+ + H2O <=> Succinate + NADPH + H+ (R00714, EC 1.2.1.16, 1.2.1.79). Catalysed by succinate-semialdehyde dehydrogenase / glutarate-semialdehyde dehydrogenase: RIN69_02325, RIN69_08550; succinate-semialdehyde dehydrogenase: RIN69_11410.

Further reactions
* L-Glutamate <=> Ammonia + 2-Oxoglutarate. L-Glutamate + NADP+ + H2O <=> 2-Oxoglutarate + Ammonia + NADPH + H+ (R00248, EC 1.4.1.13, 1.4.1.4). Catalysed by glutamate dehydrogenase (NADP+): gdhA (RIN69_20585); glutamate synthase (NADPH) large chain: RIN69_02410.
* L-Glutamine + 2-Oxoglutarate => L-Glutamate. 2 L-Glutamate + NADP+ <=> L-Glutamine + 2-Oxoglutarate + NADPH + H+ (R00114, EC 1.4.1.13). Catalysed by glutamate synthase (NADPH) large chain: RIN69_02410.
* L-Glutamate => L-Glutamine. ATP + L-Glutamate + Ammonia <=> ADP + Orthophosphate + L-Glutamine (R00253, EC 6.3.1.2). Catalysed by glutamine synthetase: glnA (RIN69_22035).
* L-Glutamine => Ammonia + L-Glutamate. L-Glutamine + H2O <=> L-Glutamate + Ammonia (R00256, EC 6.3.5.5). Catalysed by carbamoyl-phosphate synthase large subunit: carB (RIN69_03640); carbamoyl-phosphate synthase small subunit: carA (RIN69_03635).
* L-Glutamine => Carbamoyl phosphate. 2 ATP + L-Glutamine + HCO3- + H2O <=> 2 ADP + Orthophosphate + L-Glutamate + Carbamoyl phosphate (R00575, EC 6.3.5.5). Catalysed by carbamoyl-phosphate synthase large subunit: carB; carbamoyl-phosphate synthase small subunit: carA.
* 2-Oxoglutaramate => 2-Oxoglutarate. 2-Oxoglutaramate + H2O <=> 2-Oxoglutarate + Ammonia (R00269, EC 3.5.1.3). Catalysed by omega-amidase: RIN69_04915.
* L-Glutamine => D-Glucosamine 6-phosphate. L-Glutamine + D-Fructose 6-phosphate <=> L-Glutamate + D-Glucosamine 6-phosphate (R00768, EC 2.6.1.16). Catalysed by glutamine---fructose-6-phosphate transaminase (isomerizing): glmS (RIN69_22275).
* L-Glutamine => 5-Phosphoribosylamine. 5-Phosphoribosylamine + Diphosphate + L-Glutamate <=> L-Glutamine + 5-Phospho-alpha-D-ribose 1-diphosphate + H2O (R01072, EC 2.4.2.14). Catalysed by amidophosphoribosyltransferase: purF (RIN69_15670).
* (S)-1-Pyrroline-5-carboxylate <=> L-Glutamate. (S)-1-Pyrroline-5-carboxylate + NAD+ + 2 H2O <=> L-Glutamate + NADH + H+ (R00707, EC 1.2.1.88). Catalysed by RHH-type transcriptional regulator, proline utilization regulon repressor / proline dehydrogenase / delta 1-pyrroline-5-carboxylate dehydrogenase: putA (RIN69_13600).
* (S)-1-Pyrroline-5-carboxylate <=> L-Glutamate. (S)-1-Pyrroline-5-carboxylate + NADP+ + 2 H2O <=> L-Glutamate + NADPH + H+ (R00708, EC 1.2.1.88). Catalysed by RHH-type transcriptional regulator, proline utilization regulon repressor / proline dehydrogenase / delta 1-pyrroline-5-carboxylate dehydrogenase: putA.
* L-Alanine <=> Pyruvate. L-Alanine + 2-Oxoglutarate <=> Pyruvate + L-Glutamate (R00258, EC 2.6.1.2). Catalysed by alanine-synthesizing transaminase: RIN69_15585.
* 2-Oxosuccinamate => Oxaloacetate. 2-Oxosuccinamate + H2O <=> Oxaloacetate + Ammonia (R00348, EC 3.5.1.3). Catalysed by omega-amidase: RIN69_04915.
* L-Aspartate <=> Oxaloacetate. L-Aspartate + 2-Oxoglutarate <=> Oxaloacetate + L-Glutamate (R00355, EC 2.6.1.1). Catalysed by aspartate aminotransferase: RIN69_08350.
* L-Aspartate => Oxaloacetate. L-Aspartate + H2O + Oxygen <=> Oxaloacetate + Ammonia + Hydrogen peroxide (R00357, EC 1.4.3.16). Catalysed by L-aspartate oxidase: nadB (RIN69_16910).
* L-Asparagine => L-Aspartate. L-Asparagine + H2O <=> L-Aspartate + Ammonia (R00485, EC 3.5.1.1). Catalysed by L-asparaginase: ansA (RIN69_12755); L-asparaginase / beta-aspartyl-peptidase: RIN69_07975.
* L-Aspartate => Fumarate. L-Aspartate <=> Fumarate + Ammonia (R00490, EC 4.3.1.1). Catalysed by aspartate ammonia-lyase: aspA (RIN69_20180).
* L-Aspartate <=> L-Asparagine. ATP + L-Aspartate + L-Glutamine + H2O <=> AMP + Diphosphate + L-Asparagine + L-Glutamate (R00578, EC 6.3.5.4). Catalysed by asparagine synthase (glutamine-hydrolysing): asnB (RIN69_06880).
* L-Aspartate => N6-(1,2-Dicarboxyethyl)-AMP. GTP + IMP + L-Aspartate <=> GDP + Orthophosphate + N6-(1,2-Dicarboxyethyl)-AMP (R01135, EC 6.3.4.4). Catalysed by adenylosuccinate synthase: RIN69_20025.
* N6-(1,2-Dicarboxyethyl)-AMP => Fumarate. N6-(1,2-Dicarboxyethyl)-AMP <=> Fumarate + AMP (R01083, EC 4.3.2.2). Catalysed by adenylosuccinate lyase: purB (RIN69_09620).
* L-Aspartate => N-Carbamoyl-L-aspartate. Carbamoyl phosphate + L-Aspartate <=> Orthophosphate + N-Carbamoyl-L-aspartate (R01397, EC 2.1.3.2). Catalysed by aspartate carbamoyltransferase catalytic subunit: pyrB (RIN69_02720); aspartate carbamoyltransferase regulatory subunit: pyrI (RIN69_02715).
* L-Aspartate => N-(L-Arginino)succinate. ATP + L-Citrulline + L-Aspartate <=> AMP + Diphosphate + N-(L-Arginino)succinate (R01954, EC 6.3.4.5). Catalysed by argininosuccinate synthase: RIN69_21580.
* N-(L-Arginino)succinate => Fumarate. N-(L-Arginino)succinate <=> Fumarate + L-Arginine (R01086, EC 4.3.2.1). Catalysed by argininosuccinate lyase: argH (RIN69_21575).

This pathway is Alanine, aspartate and glutamate metabolism - Winslowiella toletana.
KEGG pathway eto00250
Class: Metabolism > Amino acid metabolism

Modules complete in this genome
* GABA (gamma-Aminobutyrate) shunt (M00027)
